Degradation of flavonoids - Chryseobacterium gambrini
KEGG pathway cgam00946
Organism: Chryseobacterium gambrini (Prokaryotes > Bacteria > Bacteroidota > Chryseobacterium)
Derived from the reference map by orthology, which does not show that the pathway is active here.
Only part of this genome's gene assignments is listed here.
Class: Metabolism > Biosynthesis of other secondary metabolites

[Reactions]
Daidzin => Daidzein. Daidzin + H2O <=> Daidzein + beta-D-Glucose (R13051, EC 3.2.1.21). Catalysed by beta-glucosidase: bglX (PFY09_01620), PFY09_05260.
Genistin => Genistein. Genistin + H2O <=> Genistein + beta-D-Glucose (R13052, EC 3.2.1.21). Catalysed by beta-glucosidase: bglX, PFY09_05260.
Isoquercitrin => Quercetin. Isoquercitrin + H2O <=> Quercetin + beta-D-Glucose (R13065, EC 3.2.1.21). Catalysed by beta-glucosidase: bglX, PFY09_05260.
Naringenin 7-O-beta-D-glucoside => Naringenin. Naringenin 7-O-beta-D-glucoside + H2O <=> Naringenin + beta-D-Glucose (R13081, EC 3.2.1.21). Catalysed by beta-glucosidase: bglX, PFY09_05260.
